Alanine biosynthesis III

Organism: Jatropha curcas
Source: Plant Reactome R-JCU-1119319; GO: alanine biosynthetic process (GO:0006523)

Inferred computationally, by protein orthology, from the curated rice pathway; names of forms and residue numbers follow that pathway's proteins.

Parent pathway: Amino acid biosynthesis

Steps (the source gives no order):

1. Conversion of L-Cys to L-Ala
a protein L-cysteine + L-Cys -> L-Ala + a protein-S-sulfanylcysteine
Takes place in: mitochondrial matrix
Catalyst: JcCB0652791.10, cysteine desulfurase activity (EC 2.8.1.7)
Where:
  L-Cys = L-cysteine zwitterion
  L-Ala = L-alanine zwitterion

2. protein L-cysteine+ free L-cysteine->protein-S-sulfanylcysteine+L-alanine plastidic
a protein L-cysteine + L-Cys -> a protein-S-sulfanylcysteine + L-Ala
Takes place in: plastid stroma
Catalyst: JcCB0544731.10, cysteine desulfurase activity (EC 2.8.1.7)

Members (2): JcCB0544731.10, JcCB0652791.10